Pathway: Pantothenate and CoA biosynthesis - Shewanella benthica
KEGG pathway sbk00770
Organism: Shewanella benthica (Prokaryotes > Bacteria > other Gammaproteobacteria > Shewanella)
Derived from the reference map by orthology, which does not show that the pathway is active here.
Class: Metabolism > Metabolism of cofactors and vitamins

## Coenzyme A biosynthesis, pantothenate => CoA (module M00120, complete in this genome)
1) Pantothenate => D-4'-Phosphopantothenate. ATP + Pantothenate <=> ADP + D-4'-Phosphopantothenate (R03018, EC 2.7.1.33). Catalysed by type I pantothenate kinase: coaA (SHEWBE_0339).
2) D-4'-Phosphopantothenate => (R)-4'-Phosphopantothenoyl-L-cysteine. CTP + D-4'-Phosphopantothenate + L-Cysteine <=> CMP + Diphosphate + (R)-4'-Phosphopantothenoyl-L-cysteine (R04231, EC 6.3.2.5). Catalysed by phosphopantothenoylcysteine decarboxylase / phosphopantothenate---cysteine ligase: dfp (SHEWBE_0200).
3) (R)-4'-Phosphopantothenoyl-L-cysteine => Pantetheine 4'-phosphate. (R)-4'-Phosphopantothenoyl-L-cysteine <=> Pantetheine 4'-phosphate + CO2 (R03269, EC 4.1.1.36). Catalysed by phosphopantothenoylcysteine decarboxylase / phosphopantothenate---cysteine ligase: dfp.
4) Pantetheine 4'-phosphate <=> Dephospho-CoA. ATP + Pantetheine 4'-phosphate <=> Diphosphate + Dephospho-CoA (R03035, EC 2.7.7.3). Catalysed by pantetheine-phosphate adenylyltransferase: coaD (SHEWBE_0697).
5) Dephospho-CoA => CoA. ATP + Dephospho-CoA <=> ADP + CoA (R00130, EC 2.7.1.24). Catalysed by dephospho-CoA kinase: coaE (SHEWBE_0900).

## Pantothenate biosynthesis, valine/L-aspartate => pantothenate (module M00119, partly present)
1) L-Valine <=> 3-Methyl-2-oxobutanoic acid. L-Valine + 2-Oxoglutarate <=> 3-Methyl-2-oxobutanoic acid + L-Glutamate (R01214, EC 2.6.1.42). Catalysed by branched-chain amino acid aminotransferase: ilvE (SHEWBE_0018), ilvE (SHEWBE_0123).
2) 3-Methyl-2-oxobutanoic acid => 2-Dehydropantoate. 5,10-Methylenetetrahydrofolate + 3-Methyl-2-oxobutanoic acid + H2O <=> Tetrahydrofolate + 2-Dehydropantoate (R01226, EC 2.1.2.11). Catalysed by 3-methyl-2-oxobutanoate hydroxymethyltransferase: panB (SHEWBE_1248).
3) 2-Dehydropantoate <=> (R)-Pantoate. (R)-Pantoate + NADP+ <=> 2-Dehydropantoate + NADPH + H+ (R02472, EC 1.1.1.169). Catalysed by 2-dehydropantoate 2-reductase: SHEWBE_3994.
4) New starting compound: L-Aspartate => beta-Alanine. L-Aspartate <=> beta-Alanine + CO2 (R00489, EC 4.1.1.11). Catalysed by aspartate 1-decarboxylase: panP (SHEWBE_2092).
5) (R)-Pantoate + beta-Alanine => Pantothenate. ATP + (R)-Pantoate + beta-Alanine <=> AMP + Diphosphate + Pantothenate (R02473, EC 6.3.2.1). Catalysed by pantoate--beta-alanine ligase: panC (SHEWBE_1247).

## Further reactions
* Pantetheine 4'-phosphate <=> Dephospho-CoA. Dephospho-CoA + H2O <=> Pantetheine 4'-phosphate + AMP (R03036, EC 3.6.1.9). Catalysed by nucleoside triphosphate diphosphatase: SHEWBE_3841.
* CoA + Apo-[acyl-carrier protein] => Acyl-carrier protein + Adenosine 3',5'-bisphosphate. CoA + Apo-[acyl-carrier protein] <=> Adenosine 3',5'-bisphosphate + Acyl-carrier protein (R01625, EC 2.7.8.7, 2.7.8.-). Catalysed by holo-[acyl-carrier protein] synthase: acpS (SHEWBE_1635); 4'-phosphopantetheinyl transferase: SHEWBE_1907.
* Acyl-carrier protein => Pantetheine 4'-phosphate + Apo-[acyl-carrier protein]. Acyl-carrier protein + H2O <=> Pantetheine 4'-phosphate + Apo-[acyl-carrier protein] (R01623, EC 3.1.4.14). Catalysed by acyl carrier protein phosphodiesterase: SHEWBE_3425.
* Pyruvate => (S)-2-Acetolactate. (S)-2-Acetolactate + CO2 <=> 2 Pyruvate (R00226, EC 2.2.1.6). Catalysed by acetolactate synthase I/II/III large subunit: ilvI (SHEWBE_3060), ilvG (SHEWBE_0020); acetolactate synthase I/III small subunit: ilvH (SHEWBE_3061); acetolactate synthase II small subunit: SHEWBE_0019.
* (S)-2-Acetolactate => (R)-2,3-Dihydroxy-3-methylbutanoate. (R)-2,3-Dihydroxy-3-methylbutanoate + NADP+ <=> (S)-2-Acetolactate + NADPH + H+ (R04439, EC 1.1.1.86). Catalysed by ketol-acid reductoisomerase: ilvC (SHEWBE_0022).
* (R)-2,3-Dihydroxy-3-methylbutanoate => 3-Methyl-2-oxobutanoic acid. (R)-2,3-Dihydroxy-3-methylbutanoate <=> 3-Methyl-2-oxobutanoic acid + H2O (R04441, EC 4.2.1.9). Catalysed by dihydroxy-acid dehydratase: ilvD (SHEWBE_0017).
* 5,6-Dihydrouracil => 3-Ureidopropionate. 5,6-Dihydrouracil + H2O <=> 3-Ureidopropionate (R02269, EC 3.5.2.2). Catalysed by dihydropyrimidinase: hyuA (SHEWBE_3748).
* Pantetheine => Pantetheine 4'-phosphate. ATP + Pantetheine <=> ADP + Pantetheine 4'-phosphate (R02971, EC 2.7.1.33). Catalysed by type I pantothenate kinase: coaA.
* N-((R)-Pantothenoyl)-L-cysteine => (R)-4'-Phosphopantothenoyl-L-cysteine. ATP + N-((R)-Pantothenoyl)-L-cysteine <=> ADP + (R)-4'-Phosphopantothenoyl-L-cysteine (R04391, EC 2.7.1.33). Catalysed by type I pantothenate kinase: coaA.

## Modules complete in this genome
* Valine/isoleucine biosynthesis, pyruvate => valine / 2-oxobutanoate => isoleucine (M00019)
* Coenzyme A biosynthesis, pantothenate => CoA (M00120)
